A6I4W3
Organism: Rattus norvegicus (translated from human by orthology)
Evidence: text mining, prediction, high-throughput screens or automatic expansion of pathway diagrams; not curated as such by hand
Identifier: A6I4W3

Text-mined or predicted regulation:
1. Transcription factors without a cited paper, each regulates transcription of A6I4W3: A0A0A0MY02, A0A0G2JXN7, A0A0G2K331, A0A8I5ZMT2, A0A8I5ZW83, A0A8I6ADX8, A0A8I6AMA1, A6HIJ2, A6HJ62, A6HTZ6, A6JDG0, A6JXS1, A6K4S7, A6K7B1, A6KCI3, Arid3a, Atf2, Atf3, Atf7, Batf, Bcl11a, Cdx2, Cebpb, Cebpd, Creb1, Crem, E2f6, Ebf1, Elf3, Eomes, Esrra, Etv1, Etv4, Fli1, Fosl1, Fosl2, Foxk2, Foxm1, Foxo1, Gata1, Gata6, Grhl2, Gtf2b, Hhex, Hmbox1, Hnf1b, Hnf4g, Ikzf1, Irf1, Irf9, Jun, Jund, Lhx2, Maff, Mafg, Max, Maz, Meis2, Myc, Myod1, Nfe2, Nfe2l1, Nfe2l2, Nfic, Nr1h2, Nr2f2, Nr2f6, Nr3c1, Nr4a1, Pax6, Pax8, Pgr, Pknox1, Q6MG87, Rela, Runx2, Runx3, Rxra, Smad1, Smad3, Sox6, Sp1, Tcf12, Tead4, Terf2, Twist1, Yy1, Zfp318, Zfp644, Zfp658, Znf143, Znf24, Znf750 [ReMap, DoRothEA confidence D]; A0A8I5ZMQ8, Esr1, Fos, Foxa1, Gata2, Gata3, Hnf4a, Tal1, Tfap2c [PAZAR, ReMap, DoRothEA confidence B]; A6HB98, A6JL80, A6KC47, Kdm5b, Klf6, Mef2a, Zeb2 [ARACNe-GTEx, ReMap, DoRothEA confidence C]; E2f4, Egr1, Tp53 [PAZAR, DoRothEA confidence D]; Ets1 [ARACNe-GTEx, HOCOMOCO, ReMap, DoRothEA confidence B]; Mitf, Spi1 [ARACNe-GTEx, PAZAR, ReMap, DoRothEA confidence B]; Pdx1 [JASPAR, ReMap, DoRothEA confidence C]; Zfp263 [HOCOMOCO, PAZAR, ReMap, DoRothEA confidence B]